L-arabinose degradation via L-ribulose in Brenneria roseae subsp. americana

Class: Carbohydrate degradation. Proteins placed by automatic annotation (unreviewed entries).

Sub-pathway: D-xylulose 5-phosphate from L-arabinose (bacterial route)
Step 1 of 3: L-arabinose isomerase (EC 5.3.1.4). Genes: araA (B4923_09055, A0A2U1TTE5)
  beta-L-arabinopyranose = L-ribulose [RHEA:14821]
Step 2 of 3: ribulokinase (EC 2.7.1.16). Genes: araB (B4923_09060, A0A2U1TTE6)
  D-ribulose + ATP = D-ribulose 5-phosphate + ADP + H(+) [RHEA:17601]
  L-ribulose + ATP = L-ribulose 5-phosphate + ADP + H(+) [RHEA:22072]
